Selenium micronutrient network (part 2 of 2)
Organism: Canis familiaris. WikiPathways WP15.
This pathway was inferred from Homo sapiens pathway WP15.gpml (WP15_r142179) with a 88.0% conversion rate.
Classified as: classic metabolic pathway; selenoamino acid metabolic pathway

- Minkes M et al. (1977) Cyclic adenosine 3',5'-monophosphate inhibits the availability of arachidonate to prostaglandin synthetase in human platelet suspensions. J Clin Invest. PMID 190267
- Traber MG (2007) Vitamin E regulatory mechanisms. Annu Rev Nutr. PMID 17439363
- Shchedrina VA et al. (2009) Structure-function relationships, physiological roles and evolution of mammalian ER-resident selenoproteins. Antioxid Redox Signal. PMID 19747065
- Bierbach H (1980) Studies on long chain fatty acid:CoA ligase from human small intestine. Gut. PMID 7429333
- Jiang LL et al. (1997) Physiological role of D-3-hydroxyacyl-CoA dehydratase/D-3-hydroxyacyl-CoA dehydrogenase bifunctional protein. J Biochem. PMID 9133619
- White BA et al. (1981) Cofactor requiremets for 7 alpha-dehydroxylation of cholic and chenodeoxycholic acid in cell extracts of the intestinal anaerobic bacterium, Eubacterium species V.P.I. 13708. J Lipid Res. PMID 7276750
- Johnson MR et al. (1989) Radioassay of bile acid coenzyme A:glycine/taurine: N-acyltransferase using an n-butanol solvent extraction procedure. Anal Biochem. PMID 2610352
- Penning TM et al. (2004) Structure-function of human 3 alpha-hydroxysteroid dehydrogenases: genes and proteins. Mol Cell Endocrinol. PMID 15026176
- Hesse-Bähr K et al. (2000) The influence of the cytokines Il-1beta and INFgamma on the expression of selenoproteins in the human hepatocarcinoma cell line HepG2. Biofactors. PMID 10705969
- Setty BN et al. (1985) Formation of 11-hydroxyeicosatetraenoic acid and 15-hydroxyeicosatetraenoic acid in human umbilical arteries is catalyzed by cyclooxygenase. Biochim Biophys Acta. PMID 3918580
- Lee WH et al. (2008) Structure-activity relationships of human AKR-type oxidoreductases involved in bile acid synthesis: AKR1D1 and AKR1C4. Mol Cell Endocrinol. PMID 19013211
- Baumruker T et al. (2005) The role of sphingosine and ceramide kinases in inflammatory responses. Immunol Lett. PMID 15585321
- Huwyler J et al. (1991) Transformation of 5-hydroperoxyeicosatetraenoic acid into dihydroxy- and cysteinyl-leukotrienes by rat hepatocytes: effects of glutathione. Mol Pharmacol. PMID 1848655
- Baker CH et al. (1995) Molecular cloning of the human gene encoding lanosterol synthase from a liver cDNA library. Biochem Biophys Res Commun. PMID 7639730
- Gautier G et al. (2005) A type I interferon autocrine-paracrine loop is involved in Toll-like receptor-induced interleukin-12p70 secretion by dendritic cells. J Exp Med. PMID 15851485
- May JM et al. (1997) Reduction of dehydroascorbate to ascorbate by the selenoenzyme thioredoxin reductase. J Biol Chem. PMID 9278416
- Aksoy E et al. (2005) Inhibition of phosphoinositide 3-kinase enhances TRIF-dependent NF-kappa B activation and IFN-beta synthesis downstream of Toll-like receptor 3 and 4. Eur J Immunol. PMID 15940673
- Guzik TJ et al. (2003) Nitric oxide and superoxide in inflammation and immune regulation. J Physiol Pharmacol. PMID 14726604
- Draus E et al. (1990) Isolation and characterization of the human liver ethanolamine kinase. Biochim Biophys Acta. PMID 2167130
- Kim YI (2009) Role of the MTHFR polymorphisms in cancer risk modification and treatment. Future Oncol. PMID 19450180
- Evans P et al. (1999) Free radicals and hearing. Cause, consequence, and criteria. Ann N Y Acad Sci. PMID 10842581
- Engels F et al. (1998) Pharmacological inhibition of leukotriene actions. Pharm World Sci. PMID 9584338
- Lewis GF et al. (2005) New insights into the regulation of HDL metabolism and reverse cholesterol transport. Circ Res. PMID 15976321
- Zheng L et al. (2004) Apolipoprotein A-I is a selective target for myeloperoxidase-catalyzed oxidation and functional impairment in subjects with cardiovascular disease. J Clin Invest. PMID 15314690
- Gao Y et al. (2006) Activation of the selenoprotein SEPS1 gene expression by pro-inflammatory cytokines in HepG2 cells. Cytokine. PMID 16574427
- Bailey JM et al. (1983) Characterization of 11-HETE and 15-HETE, together with prostacyclin, as major products of the cyclooxygenase pathway in cultured rat aorta smooth muscle cells. J Lipid Res. PMID 6418841
- Schafer BL et al. (1992) Molecular cloning of human mevalonate kinase and identification of a missense mutation in the genetic disease mevalonic aciduria. J Biol Chem. PMID 1377680
- McCay PB (1985) Vitamin E: interactions with free radicals and ascorbate. Annu Rev Nutr. PMID 2992548
- Fernandes-Costa F: Metz J. (1982) Vitamin B12 binders (transcobalamins) in serum. Crit Rev Clin Lab Sci.. PMID 6295699
- Selhub J. (1999) Homocysteine metabolism. Annu Rev Nutr. PMID 10448523
- Isseroff RR et al. (1987) Conversion of linoleic acid into arachidonic acid by cultured murine and human keratinocytes. J Lipid Res. PMID 2448410
- Basu S (2008) F2-isoprostanes in human health and diseases: from molecular mechanisms to clinical implications. Antioxid Redox Signal. PMID 18522490
- Araya Z et al. (1999) 6alpha-hydroxylation of taurochenodeoxycholic acid and lithocholic acid by CYP3A4 in human liver microsomes. Biochim Biophys Acta. PMID 10216279
- Voelker DR (1997) Phosphatidylserine decarboxylase. Biochim Biophys Acta. PMID 9370338
- Schnedl WJ et al. . PMID 11307174
- Paz K et al. (1997) A molecular basis for insulin resistance. Elevated serine/threonine phosphorylation of IRS-1 and IRS-2 inhibits their binding to the juxtamembrane region of the insulin receptor and impairs their ability to undergo insulin-induced tyrosine phosphorylation. J Biol Chem. PMID 9368067
- Goetzl EJ et al. (1979) Generation of unique mono-hydroxy-eicosatetraenoic acids from arachidonic acid by human neutrophils. J Exp Med. PMID 458381
- MacDonald IA et al. (1982) Formation of ursodeoxycholic acid from chenodeoxycholic acid by a 7 beta-hydroxysteroid dehydrogenase-elaborating Eubacterium aerofaciens strain cocultured with 7 alpha-hydroxysteroid dehydrogenase-elaborating organisms. Appl Environ Microbiol. PMID 6758698
- Bates CJ et al. (2002) Selenium status and its correlates in a British national diet and nutrition survey: people aged 65 years and over. J Trace Elem Med Biol. PMID 11878747
- Houssa B et al. (1997) Cloning of a novel human diacylglycerol kinase (DGKtheta) containing three cysteine-rich domains, a proline-rich region, and a pleckstrin homology domain with an overlapping Ras-associating domain. J Biol Chem. PMID 9099683
- Inoue T et al. (2003) Mechanism of metal activation of human hematopoietic prostaglandin D synthase. Nat Struct Biol. PMID 12627223
- Kimura M et al. (1983) Purification and characterization of amino-acid N-choloyltransferase from human liver. Hoppe Seylers Z Physiol Chem. PMID 6884990
- Giera M et al. (2008) Lathosterol side chain amides: a new class of human lathosterol oxidase inhibitors. Steroids. PMID 18164739
- Glickman JF et al. (2007) Farnesyl pyrophosphate synthase: real-time kinetics and inhibition by nitrogen-containing bisphosphonates in a scintillation assay. Assay Drug Dev Technol. PMID 17477829
- Goldstein JL et al. (1973) Familial hypercholesterolemia: identification of a defect in the regulation of 3-hydroxy-3-methylglutaryl coenzyme A reductase activity associated with overproduction of cholesterol. Proc Natl Acad Sci U S A. PMID 4355366
- Betsholtz IH et al. (1995) Cytochrome P450 CYP27-catalyzed oxidation of C27-steroid into C27-acid. J Steroid Biochem Mol Biol. PMID 7577714
- Sakurai T et al. (1996) Phospholipase A(2) activity in non-glycated and glycated low density lipoproteins. Biochim Biophys Acta. PMID 8652655
- Esmon CT (2000) Does inflammation contribute to thrombotic events? Haemostasis. PMID 11251339
- Pedretti A et al. (2008) Homology modelling of human DHCR24 (seladin-1) and analysis of its binding properties through molecular docking and dynamics simulations. Steroids. PMID 18394665
- Levin G et al. (2002) Differential metabolism of dihomo-gamma-linolenic acid and arachidonic acid by cyclo-oxygenase-1 and cyclo-oxygenase-2: implications for cellular synthesis of prostaglandin E1 and prostaglandin E2. Biochem J. PMID 11939906
- Proctor PH. (1996) Free radicals, uric acid, and human disease. Free Radic Biol Med.. PMID 8846925
- Singh S et al. (2007) Properties of an unusual heme cofactor in PLP-dependent cystathionine beta-synthase. Nat Prod Rep. PMID 17534535
- Liu YY et al. (1999) Expression of glucosylceramide synthase, converting ceramide to glucosylceramide, confers adriamycin resistance in human breast cancer cells. J Biol Chem. PMID 9873062
- Karpe F et al. (2007) Removal of triacylglycerols from chylomicrons and VLDL by capillary beds: the basis of lipoprotein remnant formation. Biochem Soc Trans. PMID 17511631
- Hoey L et al. (2009) Studies of biomarker responses to intervention with vitamin B-12: a systematic review of randomized controlled trials. Am J Clin Nutr. PMID 19403638
- Matsukura S et al. (2006) Synthetic double-stranded RNA induces multiple genes related to inflammation through Toll-like receptor 3 depending on NF-kappaB and/or IRF-3 in airway epithelial cells. Clin Exp Allergy. PMID 16911361
- Hahn FM et al. (1996) Human isopentenyl diphosphate: dimethylallyl diphosphate isomerase: overproduction, purification, and characterization. Arch Biochem Biophys. PMID 8806705
- Youssef D et al. (2008) Fructosamine--an underutilized tool in diabetes management: case report and literature review. Tenn Med. PMID 19024248
- Helgerud P et al. (1981) Acyl-CoA:cholesterol acyltransferase in human small intestine: its activity and some properties of the enzymic reaction. J Lipid Res. PMID 6113262
- Smith WL et al. (2001) Why there are two cyclooxygenase isozymes. J Clin Invest. PMID 11413152
- Yamaoka S et al. (2004) Expression cloning of a human cDNA restoring sphingomyelin synthesis and cell growth in sphingomyelin synthase-defective lymphoid cells. J Biol Chem. PMID 14976195
- Hansel A et al. (2005) Heterogeneity and function of mammalian MSRs: enzymes for repair, protection and regulation. Biochim Biophys Acta. PMID 15680232
- Huijghebaert SM et al. (1986) Influence of the amino acid moiety on deconjugation of bile acid amidates by cholylglycine hydrolase or human fecal cultures. J Lipid Res. PMID 2876046
- Herbert V (1988) Vitamin B-12: plant sources, requirements, and assay. Am J Clin Nutr. PMID 3046314
- Grumolato L et al. (2008) Selenoprotein T is a PACAP-regulated gene involved in intracellular Ca2+ mobilization and neuroendocrine secretion. FASEB J. PMID 18198219
- Zamocky M et al. (2008) Evolution of catalases from bacteria to humans. Antioxid Redox Signal. PMID 18498226
- Kimura T et al. (2005) Simultaneous determination of unbound thyroid hormones in human plasma using high performance frontal analysis with electrochemical detection. J Pharm Biomed Anal. PMID 15925209
- Lykidis A et al. (1997) The role of CDP-diacylglycerol synthetase and phosphatidylinositol synthase activity levels in the regulation of cellular phosphatidylinositol content. J Biol Chem. PMID 9407135
- Morrow JD et al. (1996) The isoprostanes. Current knowledge and directions for future research. Biochem Pharmacol.. PMID 8534261
- Kovacs E (2005) The serum levels of soluble intercellular adhesion molecule-1 (sICAM-1) and soluble gp130 (sgp130) in different tumour stages. Correlation between the two parameters in progression of malignancy. Biomed Pharmacother. PMID 16202558
- Kamagate A et al. (2008) FoxO1 integrates insulin signaling to VLDL production. Cell Cycle. PMID 18927507
- Wu D et al. (1998) Age-associated increase in PGE2 synthesis and COX activity in murine macrophages is reversed by vitamin E. Am J Physiol. PMID 9730949
- Karthikeyan S et al. (2003) Ligand binding-induced conformational changes in riboflavin kinase: structural basis for the ordered mechanism. Biochemistry. PMID 14580199
- Shen W et al. (2008) Inhibition of TLR activation and up-regulation of IL-1R-associated kinase-M expression by exogenous gangliosides. J Immunol. PMID 18354163
- Goriely S et al. (2006) Interferon regulatory factor 3 is involved in Toll-like receptor 4 (TLR4)- and TLR3-induced IL-12p35 gene activation. Blood. PMID 16219795
- Mamalakis G et al. (1998) Anxiety and adipose essential fatty acid precursors for prostaglandin E1 and E2. J Am Coll Nutr. PMID 9627909
- Stoffel W et al. . PMID 4386961
- Becker BF (1993) Towards the physiological function of uric acid. Free Radic Biol Med. PMID 8325534
- Semnani RT et al. (2008) Inhibition of TLR3 and TLR4 function and expression in human dendritic cells by helminth parasites. Blood. PMID 18541719
- Dubois RN et al. (1998) Cyclooxygenase in biology and disease. FASEB J. PMID 9737710
- . PMID 8301225
- Deo AK et al. (2008) Identification of human hepatic cytochrome p450 enzymes involved in the biotransformation of cholic and chenodeoxycholic acid. Drug Metab Dispos. PMID 18583509
- Papp LV et al. (2007) From selenium to selenoproteins: synthesis, identity, and their role in human health. Antioxid Redox Signal. PMID 17508906
- Antonenkov VD et al. (1997) Substrate specificities of 3-oxoacyl-CoA thiolase A and sterol carrier protein 2/3-oxoacyl-CoA thiolase purified from normal rat liver peroxisomes. Sterol carrier protein 2/3-oxoacyl-CoA thiolase is involved in the metabolism of 2-methyl-branched fatty acids and bile acid intermediates. J Biol Chem. PMID 9325339
- Denis D et al. (1982) Synthesis and biological activities of leukotriene F4 and leukotriene F4 sulfone Prostaglandins.. PMID 6300970
- Guimarães MJ et al. (1996) Identification of a novel selD homolog from eukaryotes, bacteria, and archaea: is there an autoregulatory mechanism in selenocysteine metabolism? Proc Natl Acad Sci U S A. PMID 8986768
- Barth E et al. (2007) Glucose metabolism and catecholamines. Crit Care Med. PMID 17713401
- Schäfer M et al. (2008) Oxidative stress in normal and impaired wound repair. Pharmacol Res. PMID 18617006
- Saavedra WF et al. (2002) Imbalance between xanthine oxidase and nitric oxide synthase signaling pathways underlies mechanoenergetic uncoupling in the failing heart. Circ Res. PMID 11861418
- Yamashita S et al. (1973) Acyl-donor specificities of partially purified 1-acylglycerophosphate acyltransferase, 2-acylglycerophosphate acyltransferase and 1-acylglycerophosphorylcholine acyltransferase from rat-liver microsomes. Eur J Biochem. PMID 4774123
- Wu C et al. (2009) Should D-dimer testing be used to predict the risk of recurrence after discontinuation of anticoagulant therapy for a first unprovoked episode of venous thromboembolism? Pol Arch Med Wewn. PMID 19413181
- Reilly IA et al. (1987) Inhibition of thromboxane formation in vivo and ex vivo: implications for therapy with platelet inhibitory drugs. Blood. PMID 3790723
- Mancini JA et al. (1993) 5-lipoxygenase-activating protein is an arachidonate binding protein. FEBS Lett. PMID 8440384
- Laden BP et al. (2000) Cloning, heterologous expression, and enzymological characterization of human squalene monooxygenase. Arch Biochem Biophys. PMID 10666321
- Abate A et al. (2000) Synergistic inhibition of cyclooxygenase-2 expression by vitamin E and aspirin. Free Radic Biol Med. PMID 11121721
- Malle E et al. (2006) Modification of low-density lipoprotein by myeloperoxidase-derived oxidants and reagent hypochlorous acid. Biochim Biophys Acta. PMID 16698314
- Abello N et al. (2009) Protein tyrosine nitration: selectivity, physicochemical and biological consequences, denitration, and proteomics methods for the identification of tyrosine-nitrated proteins. J Proteome Res. PMID 19415921
- Leonard S et al. (1986) Localization of the gene encoding 3-hydroxy-3-methylglutaryl-coenzyme A synthase to human chromosome 5. Proc Natl Acad Sci U S A. PMID 2870496
- Remoli ME et al. (2007) NF-{kappa}B is required for STAT-4 expression during dendritic cell maturation. J Leukoc Biol. PMID 17046972
- Packer L et al. (1995) alpha-Lipoic acid as a biological antioxidant. Free Radic Biol Med. PMID 7649494
- Burk RF et al. (2003) Selenoprotein metabolism and function: evidence for more than one function for selenoprotein P. J Nutr. PMID 12730456
- Schaap D et al. (1990) Purification, cDNA-cloning and expression of human diacylglycerol kinase. FEBS Lett. PMID 2175712
- Ahlberg J et al. (1979) Hepatic cholesterol metabolism in normo- and hyperlipidemic patients with cholesterol gallstones. J Lipid Res. PMID 374662
- Johnson J et al. (2007) Protein kinase Calpha is involved in interferon regulatory factor 3 activation and type I interferon-beta synthesis. J Biol Chem. PMID 17296604
- Galton DJ (1968) Lipogenesis in human adipose tissue. J Lipid Res. PMID 5637427
- Doo YC et al. (2005) Associations between C-reactive protein and circulating cell adhesion molecules in patients with unstable angina undergoing coronary intervention and their clinical implication. Clin Cardiol. PMID 15704532
- Okuma M et al. (1973) Enzymic studies on phosphatidic acid synthesis in human platelets. Blood. PMID 4690137
- Lu J et al. (2009) Selenoproteins. J Biol Chem. PMID 18757362
- Whitaker MO et al. (1979) Triene prostaglandins: prostaglandin D3 and icosapentaenoic acid as potential antithrombotic substances. Proc Natl Acad Sci U S A. PMID 230492
- Nava VE et al. (2000) Functional characterization of human sphingosine kinase-1. FEBS Lett. PMID 10802064
- Ho TC et al. (2008) 15-deoxy-Delta(12,14)-prostaglandin J2 induces vascular endothelial cell apoptosis through the sequential activation of MAPKS and p53. J Biol Chem. PMID 18718914
- Sneddon AA et al. (2003) Regulation of selenoprotein GPx4 expression and activity in human endothelial cells by fatty acids, cytokines and antioxidants. Atherosclerosis. PMID 14642406
- Finkelstein JD (1998) The metabolism of homocysteine: pathways and regulation. Eur J Pediatr. PMID 9587024
- Shigenaga MK et al. (1989) Urinary 8-hydroxy-2'-deoxyguanosine as a biological marker of in vivo oxidative DNA damage. Proc Natl Acad Sci U S A. PMID 2602371
- Miyazaki M et al. (2008) Impaired cytokine response in myeloid dendritic cells in chronic hepatitis C virus infection regardless of enhanced expression of Toll-like receptors and retinoic acid inducible gene-I. J Med Virol. PMID 18428149
- Lund EG et al. (1998) cDNA cloning of mouse and human cholesterol 25-hydroxylases, polytopic membrane proteins that synthesize a potent oxysterol regulator of lipid metabolism. J Biol Chem. PMID 9852097
- Janciauskiene S et al. (1998) Inflammation, antichymotrypsin, and lipid metabolism: autogenic etiology of Alzheimer's disease. Bioessays. PMID 10048303
- Schöneich C (2005) Methionine oxidation by reactive oxygen species: reaction mechanisms and relevance to Alzheimer's disease. Biochim Biophys Acta. PMID 15680219
- Whanger PD (2000) Selenoprotein W: a review. Cell Mol Life Sci. PMID 11215511
- Kainou T et al. (1999) Identification of the GGPS1 genes encoding geranylgeranyl diphosphate synthases from mouse and human. Biochim Biophys Acta. PMID 10101267
- Whanger PD (2009) Selenoprotein expression and function-Selenoprotein W. Biochim Biophys Acta. PMID 19464347
- Smith WL (2005) Cyclooxygenases, peroxide tone and the allure of fish oil. Curr Opin Cell Biol. PMID 15780594
- Lykidis A et al. (2001) Overexpression of a mammalian ethanolamine-specific kinase accelerates the CDP-ethanolamine pathway. J Biol Chem. PMID 11044454
- Magni G et al. (2004) Enzymology of NAD+ homeostasis in man. Cell Mol Life Sci. PMID 14704851
- Waterham HR et al. (1998) Smith-Lemli-Opitz syndrome is caused by mutations in the 7-dehydrocholesterol reductase gene. Am J Hum Genet. PMID 9683613
- Johnsen IB et al. (2006) Toll-like receptor 3 associates with c-Src tyrosine kinase on endosomes to initiate antiviral signaling. EMBO J. PMID 16858407
- Serhan CN (1997) Lipoxins and novel aspirin-triggered 15-epi-lipoxins (ATL): a jungle of cell-cell interactions or a therapeutic opportunity? Prostaglandins. PMID 9112289
- Galijasevic S et al. (2006) Myeloperoxidase metabolizes thiocyanate in a reaction driven by nitric oxide. Biochemistry. PMID 16430221
- Ye Y et al. (2004) A membrane protein complex mediates retro-translocation from the ER lumen into the cytosol. Nature. PMID 15215856
- Adams RL et al. (2009) Review article: Coagulation cascade and therapeutics update: relevance to nephrology. Part 1: Overview of coagulation, thrombophilias and history of anticoagulants. Nephrology (Carlton). PMID 19674315
- Bütikofer P et al. (1993) Generation of phosphatidic acid during calcium-loading of human erythrocytes. Evidence for a phosphatidylcholine-hydrolyzing phospholipase D. Eur J Biochem. PMID 8386626
- Schwarz M et al. (2000) The bile acid synthetic gene 3beta-hydroxy-Delta(5)-C(27)-steroid oxidoreductase is mutated in progressive intrahepatic cholestasis. J Clin Invest. PMID 11067870
- Li YC et al. (2008) Structures of prostacyclin synthase and its complexes with substrate analog and inhibitor reveal a ligand-specific heme conformation change. J Biol Chem. PMID 18032380
- Abu-Soud HM et al. (2000) Nitric oxide is a physiological substrate for mammalian peroxidases. J Biol Chem. PMID 11090610
- Huerta C et al. (2009) Structure and mechanism of a eukaryotic FMN adenylyltransferase. J Mol Biol. PMID 19375431
- Cuebas DA et al. (2002) The role of alpha-methylacyl-CoA racemase in bile acid synthesis. Biochem J. PMID 11964182
- Panee J et al. (2007) Selenoprotein H is a redox-sensing high mobility group family DNA-binding protein that up-regulates genes involved in glutathione synthesis and phase II detoxification. J Biol Chem. PMID 17526492
- Ferguson AD et al. (2006) NMR structures of the selenoproteins Sep15 and SelM reveal redox activity of a new thioredoxin-like family. J Biol Chem. PMID 16319061
- Ellis E et al. (1998) Bile acid synthesis in primary cultures of rat and human hepatocytes. Hepatology. PMID 9462665
- Agaugué S et al. (2006) 1-Methyl-tryptophan can interfere with TLR signaling in dendritic cells independently of IDO activity. J Immunol. PMID 16887964
- Sala A et al. (1990) Leukotriene E4 elimination and metabolism in normal human subjects. J Biol Chem. PMID 2174886
- Joensen AM et al. (2009) Dietary intake of total marine n-3 polyunsaturated fatty acids, eicosapentaenoic acid, docosahexaenoic acid and docosapentaenoic acid and the risk of acute coronary syndrome - a cohort study. Br J Nutr. PMID 19825219
- Holleran WM et al. . PMID 2246616
- Imai H et al. (1998) Suppression of leukotriene formation in RBL-2H3 cells that overexpressed phospholipid hydroperoxide glutathione peroxidase. J Biol Chem. PMID 9442035
- Bender DA (1982) Biochemistry of tryptophan in health and disease. Mol Aspects Med. PMID 6371429
- Chen D et al. (2006) Identification and functional characterization of hCLS1, a human cardiolipin synthase localized in mitochondria. Biochem J. PMID 16716149
- Nitahara Y et al. (1999) Purification and characterization of rat sterol 14-demethylase P450 (CYP51) expressed in Escherichia coli. J Biochem. PMID 10544287
- Correa-Cerro LS et al. (2005) 3beta-hydroxysterol Delta7-reductase and the Smith-Lemli-Opitz syndrome. Mol Genet Metab. PMID 15670717
- Bakovic M et al. (2007) Metabolic and molecular aspects of ethanolamine phospholipid biosynthesis: the role of CTP:phosphoethanolamine cytidylyltransferase (Pcyt2). Biochem Cell Biol. PMID 17612623
- Taki T et al. (1981) Phospholipase D from rat brain. Methods Enzymol. PMID 7278682
- Verrax J et al. (2008) The controversial place of vitamin C in cancer treatment. Biochem Pharmacol. PMID 18938145
- Shimojo T et al. (1976) Sphingolipid base metabolism. Stereospecific uptake of proton in the enzymatic conversion of sphinganine 1-phosphate to ethanolamine 1-phosphate. J Biol Chem. PMID 932041
- Bianco AC et al. (2006) Deiodinases: implications of the local control of thyroid hormone action. J Clin Invest. PMID 17016550
- Arbogast S et al. (2009) Oxidative stress in SEPN1-related myopathy: from pathophysiology to treatment. Ann Neurol. PMID 19557870
- Izzo AA et al. (2009) Basal and Fasting/Refeeding-regulated Tissue Levels of Endogenous PPAR-alpha Ligands in Zucker Rats. Obesity (Silver Spring). PMID 19521349
- Moore SA et al. (1995) Docosahexaenoic acid synthesis in human skin fibroblasts involves peroxisomal retroconversion of tetracosahexaenoic acid. J Lipid Res. PMID 8656081
- Bohnenkamp HR et al. (2007) Synergism of Toll-like receptor-induced interleukin-12p70 secretion by monocyte-derived dendritic cells is mediated through p38 MAPK and lowers the threshold of T-helper cell type 1 responses. Cell Immunol. PMID 17927969
- Brigelius-Flohé R (2006) Glutathione peroxidases and redox-regulated transcription factors. Biol Chem. PMID 17081103
- Salem N Jr et al. (1999) In vivo conversion of linoleic acid to arachidonic acid in human adults. Prostaglandins Leukot Essent Fatty Acids. PMID 10471130
- Lööf L et al. (1978) Enzymatic sulphation of bile salts in human liver. Biochim Biophys Acta. PMID 698243
- Lavie CJ et al. (2009) Omega-3 polyunsaturated fatty acids and cardiovascular diseases. J Am Coll Cardiol. PMID 19660687
- Eberhardt C et al. (1997) Human lysophosphatidic acid acyltransferase. cDNA cloning, expression, and localization to chromosome 9q34.3. J Biol Chem. PMID 9242711
- Ferré P (2004) The biology of peroxisome proliferator-activated receptors: relationship with lipid metabolism and insulin sensitivity. Diabetes. PMID 14749265
- Shields DJ et al. (2003) Membrane topography of human phosphatidylethanolamine N-methyltransferase. J Biol Chem. PMID 12431977
- Jeong D et al. (2002) Selenoprotein W is a glutathione-dependent antioxidant in vivo. FEBS Lett. PMID 12062442
- Pyne S et al. (2000) Sphingosine 1-phosphate signalling in mammalian cells. Biochem J. PMID 10880336
- Horrobin DF (1993) Fatty acid metabolism in health and disease: the role of delta-6-desaturase. Am J Clin Nutr. PMID 8386433
- Lu B et al. (2006) Cloning and characterization of a cDNA encoding human cardiolipin synthase (hCLS1). J Lipid Res. PMID 16547353
- Gladyshev VN et al. (1998) A new human selenium-containing protein. Purification, characterization, and cDNA sequence. J Biol Chem. PMID 9535873
- Köhrle J et al. (2005) Selenium, the thyroid, and the endocrine system. Endocr Rev. PMID 16174820
- Bandarian V et al. (2002) Domain alternation switches B(12)-dependent methionine synthase to the activation conformation. Nat Struct Biol.. PMID 11731805
- Powis G et al. (2001) Properties and biological activities of thioredoxins. Annu Rev Pharmacol Toxicol. PMID 11264458
- Ben Jilani KE et al. (2007) Overexpression of selenoprotein H reduces Ht22 neuronal cell death after UVB irradiation by preventing superoxide formation. Int J Biol Sci. PMID 17389926
- Gustafsson J (1985) Bile acid synthesis during development. Mitochondrial 12 alpha-hydroxylation in human fetal liver. J Clin Invest. PMID 3919061
- Hasan UA et al. (2007) Cell proliferation and survival induced by Toll-like receptors is antagonized by type I IFNs. Proc Natl Acad Sci U S A. PMID 17463087
- Yasutomi M et al. (2005) Erythromycin differentially inhibits lipopolysaccharide- or poly(I:C)-induced but not peptidoglycan-induced activation of human monocyte-derived dendritic cells. J Immunol. PMID 16339544
- Spassieva S et al. (2006) Necessary role for the Lag1p motif in (dihydro)ceramide synthase activity. J Biol Chem. PMID 16951403
- Bleys J et al. (2007) Serum selenium and diabetes in U.S. adults. Diabetes Care. PMID 17392543
- Wang LH et al. (2002) Thromboxane synthase: structure and function of protein and gene. Prostaglandins Other Lipid Mediat. PMID 12432933
- Ho AW et al. (2008) Tumor necrosis factor-alpha up-regulates the expression of CCL2 and adhesion molecules of human proximal tubular epithelial cells through MAPK signaling pathways. Immunobiology. PMID 18656701
- Clifton PM et al. (1985) Effects of serum amyloid A protein (SAA) on composition, size, and density of high density lipoproteins in subjects with myocardial infarction. J Lipid Res. PMID 4086942
- Peters KL et al. (2002) IRF-3-dependent, NFkappa B- and JNK-independent activation of the 561 and IFN-beta genes in response to double-stranded RNA. Proc Natl Acad Sci U S A. PMID 11972054
- Guzik TJ et al. (2003) Nitric oxide and superoxide in inflammation and immune regulation. J Physiol Pharmacol.. PMID 14726604
- Hink HU et al. (2002) Peroxidase properties of extracellular superoxide dismutase: role of uric acid in modulating in vivo activity. Arterioscler Thromb Vasc Biol. PMID 12231557
- Olivier LM et al. (1999) Characterization of phosphomevalonate kinase: chromosomal localization, regulation, and subcellular targeting. J Lipid Res. PMID 10191291
- Molnár I et al. (2002) Inhibition of type 2,5'-deiodinase by tumor necrosis factor alpha, interleukin-6 and interferon gamma in human thyroid tissue. Immunol Lett. PMID 11716958
- Simmons DL et al. (2004) Cyclooxygenase isozymes: the biology of prostaglandin synthesis and inhibition. Pharmacol Rev. PMID 15317910
- Traupe H et al. (2000) The Conradi-Hünermann-Happle syndrome is caused by mutations in the gene that encodes a 8- 7 sterol isomerase and is biochemically related to the CHILD syndrome. Eur J Dermatol. PMID 10980461
- Ghosh J et al. (1998) Inhibition of arachidonate 5-lipoxygenase triggers massive apoptosis in human prostate cancer cells. Proc Natl Acad Sci U S A. PMID 9789062
- Witkowska AM et al. (2003) A study on soluble intercellular adhesion molecule-1 and selenium in patients with rheumatoid arthritis complicated by vasculitis. Clin Rheumatol. PMID 14677018
- Kryukov GV et al. (2003) Characterization of mammalian selenoproteomes. Science. PMID 12775843
- van der Westhuyzen DR et al. (2005) Serum amyloid A promotes cholesterol efflux mediated by scavenger receptor B-I. J Biol Chem. PMID 16120612
- Pikuleva IA et al. (2001) Putative helix F contributes to regioselectivity of hydroxylation in mitochondrial cytochrome P450 27A1. Biochemistry. PMID 11412116
- Tomohiro S et al. (2008) Purification and characterization of human phosphatidylserine synthase 1 and 2. Biochem J. PMID 19014349
- Arnér ES et al. (1996) Efficient reduction of lipoamide and lipoic acid by mammalian thioredoxin reductase. Biochem Biophys Res Commun. PMID 8769129
- Chatterjee S et al. (1987) UDPgalactose:glucosylceramide beta 1----4-galactosyltransferase activity in human proximal tubular cells from normal and familial hypercholesterolemic homozygotes. Biochim Biophys Acta. PMID 3099851
- Edmondson DE et al. (2001) The covalent FAD of monoamine oxidase: structural and functional role and mechanism of the flavinylation reaction. Antioxid Redox Signal. PMID 11761328
- Neumann D et al. (2007) The death domain of IRAK-1: an oligomerization domain mediating interactions with MyD88, Tollip, IRAK-1, and IRAK-4. Biochem Biophys Res Commun. PMID 17276401
- Niwa Y et al. (1986) Phospholipid transmethylation and choline phosphotransferase in microsomal fraction of human diseased liver. J Hepatol. PMID 3013986
- Jakobsson A et al. (2006) Fatty acid elongases in mammals: their regulation and roles in metabolism. Prog Lipid Res. PMID 16564093
- Moreno JJ (2009) New aspects of the role of hydroxyeicosatetraenoic acids in cell growth and cancer development. Biochem Pharmacol. PMID 18761324
- Videla LA et al. (2006) Insulin resistance and oxidative stress interdependency in non-alcoholic fatty liver disease. Trends Mol Med. PMID 17049925
- Sandrine A et al. (2009) Selenoproteins and protection against oxidative stress: selenoprotein N as a novel player at the crossroads of redox signalling and calcium homeostasis. Antioxid Redox Signal. PMID 19769461
- Nilsson A et al. (2006) Absorption and lipoprotein transport of sphingomyelin. J Lipid Res. PMID 16251722
- Anderson ME et al. (1982) Interconversion of leukotrienes catalyzed by purified gamma-glutamyl transpeptidase: concomitant formation of leukotriene D4 and gamma-glutamyl amino acids. Proc Natl Acad Sci U S A. PMID 6122208
- Nakamura MT et al. (2004) Structure, function, and dietary regulation of delta6, delta5, and delta9 desaturases. Annu Rev Nutr. PMID 15189125
- Bowser PA et al. (1978) Sphingomyelinase in pig and human epidermis. J Invest Dermatol. PMID 25935
- Kalpakcioglu B et al. (2008) The interrelation of glutathione reductase, catalase, glutathione peroxidase, superoxide dismutase, and glucose-6-phosphate in the pathogenesis of rheumatoid arthritis. Clin Rheumatol. PMID 17912575
- Al-Obaidi MK et al. (2000) Relationships between homocysteine, factor VIIa, and thrombin generation in acute coronary syndromes. Circulation. PMID 10653827
- Lu C et al. (2006) Identification and characterization of selenoprotein K: an antioxidant in cardiomyocytes. FEBS Lett. PMID 16962588
- Erickson SK et al. (1981) Cholesterol 7 alpha-hydroxylase from human liver: partial purification and reconstruction into defined phospholipid-cholesterol vesicles. J Lipid Res. PMID 7288293
- Gao Y et al. (2004) Regulation of the selenoprotein SelS by glucose deprivation and endoplasmic reticulum stress - SelS is a novel glucose-regulated protein. FEBS Lett. PMID 15063746
- Scheurig AC et al. (2008) Association between the intake of vitamins and trace elements from supplements and C-reactive protein: results of the MONICA/KORA Augsburg study. Eur J Clin Nutr. PMID 17311055
- Yamauchi Y et al. (2007) Plasma membrane rafts complete cholesterol synthesis by participating in retrograde movement of precursor sterols. J Biol Chem. PMID 17916561
- Kraveka JM et al. (2007) Involvement of dihydroceramide desaturase in cell cycle progression in human neuroblastoma cells. J Biol Chem. PMID 17283068
- Weisel JW (2005) Fibrinogen and fibrin. Adv Protein Chem. PMID 15837518
- Cali JJ et al. (1991) Characterization of human sterol 27-hydroxylase. A mitochondrial cytochrome P-450 that catalyzes multiple oxidation reaction in bile acid biosynthesis. J Biol Chem. PMID 1708392
- Bills TK et al. (1977) Selective release of archidonic acid from the phospholipids of human platelets in response to thrombin. J Clin Invest. PMID 874074
- Bosschaerts T et al. (2008) Alternatively activated myeloid cells limit pathogenicity associated with African trypanosomiasis through the IL-10 inducible gene selenoprotein P. J Immunol. PMID 18424738
- Stoffel W et al. (1968) Metabolism of sphingosine bases. 8. Distribution, isolation and properties of D-3-oxosphinganine reductase. Stereospecificity of the NADPH-dependent reaction of 3-oxodihydrospingosine (2-amino-1-hydroxyoctadecane-3-one). Hoppe Seylers Z Physiol Chem. PMID 4387676
- Bose R et al. (2000) Measurement of ceramide synthase activity. Methods Enzymol. PMID 10914032
- Labunskyy VM et al. (2007) The Sep15 protein family: roles in disulfide bond formation and quality control in the endoplasmic reticulum. IUBMB Life. PMID 17365173
- Hammarström S (1983) Leukotrienes. Annu Rev Biochem. PMID 6311078